MapMan bin: RNA processing > RNA modification > thiolation
Species: Vaccinium macrocarpon
Database: MapMan bin assignment (PLAZA 5.0)
Identifier: 16.5.5
Parent bin: RNA processing > RNA modification
Child terms with annotated genes: RNA processing > RNA modification > thiolation > CTU1-URM1 pathway (6)

RNA processing > RNA modification > thiolation > CTU1-URM1 pathway (6):
- vmacro13347
- vmacro20977
- vmacro22325
- vmacro11699
- vmacro07854
- vmacro21838
